MapMan bin: RNA processing > mRNA sequestration > mRNA-binding regulatory factor (TZF)
Species: Anthoceros agrestis
Database: MapMan bin assignment (PLAZA 5.0)
Identifier: 16.8.2
Parent bin: RNA processing > mRNA sequestration

Genes assigned to this bin (1):
- AagrBONN_evm.TU.Sc2ySwM_228.152
